Cell cycle organisation > mitosis and meiosis > chromosome segregation > kinetochore proteins > kinetochore assembly protein (CENP-C)
Punica granatum, MapMan bin assignment (PLAZA 5.0)

Identifier: 13.3.2.3.1
Parent bin: Cell cycle organisation > mitosis and meiosis > chromosome segregation > kinetochore proteins

Genes assigned to this bin (1):
- PGR102G0340
